Lipoprotein biosynthesis (N-acyl transfer) in Propioniciclava sinopodophylli

Class: Protein modification. Proteins placed by automatic annotation (unreviewed entries).

Member: apolipoprotein N-acyltransferase (EC 2.3.1.269). Genes: lnt (ET989_06540, A0A4Q9KE66), lnt (ET989_04005, A0A4Q9KF72)
  N-terminal S-1,2-diacyl-sn-glyceryl-L-cysteinyl-[lipoprotein] + a glycerophospholipid = N-acyl-S-1,2-diacyl-sn-glyceryl-L-cysteinyl-[lipoprotein] + a 2-acyl-sn-glycero-3-phospholipid + H(+) [RHEA:48228]
